# Porphyrin metabolism - Roseovarius phycicola
KEGG pathway rphc00860
Organism: Roseovarius phycicola (Prokaryotes > Bacteria > Alphaproteobacteria > Roseovarius)
Genes are placed on KEGG's reference pathway by orthology. The organism may not use every step.
Only part of this genome's gene assignments is listed here.
Class: Metabolism > Metabolism of cofactors and vitamins

Cobalamin biosynthesis, anaerobic, uroporphyrinogen III => sirohydrochlorin => cobyrinate a,c-diamide (module M00924, partly present)
(1) Uroporphyrinogen III => Precorrin 2. 2 S-Adenosyl-L-methionine + Uroporphyrinogen III <=> 2 S-Adenosyl-L-homocysteine + Precorrin 2 (R03194, EC 2.1.1.107). Catalysed by uroporphyrin-III C-methyltransferase / precorrin-2 dehydrogenase / sirohydrochlorin ferrochelatase: cysG (RZ517_08895); uroporphyrin-III C-methyltransferase: cobA (RZ517_08690), cobA (RZ517_09265).
(2) Precorrin 2 => Sirohydrochlorin. Precorrin 2 + NAD+ <=> Sirohydrochlorin + NADH + H+ (R03947, EC 1.3.1.76). Catalysed by uroporphyrin-III C-methyltransferase / precorrin-2 dehydrogenase / sirohydrochlorin ferrochelatase: cysG.
(3) Sirohydrochlorin => Cobalt-sirohydrochlorin. Sirohydrochlorin + Cobalt ion <=> Cobalt-sirohydrochlorin + 2 H+ (R05807, EC 4.99.1.3). Catalysed by sirohydrochlorin cobaltochelatase: RZ517_04600.
(4) Cobalt-sirohydrochlorin => Cobalt-factor III. Cobalt-sirohydrochlorin + S-Adenosyl-L-methionine <=> Cobalt-factor III + S-Adenosyl-L-homocysteine (R05808, EC 2.1.1.151). Catalysed by precorrin-2/cobalt-factor-2 C20-methyltransferase: cobI (RZ517_04615).
(5) Cobalt-factor III => Cobalt-precorrin 4. S-Adenosyl-L-methionine + Cobalt-factor III + Reduced acceptor <=> S-Adenosyl-L-homocysteine + Cobalt-precorrin 4 + Acceptor (R11580, EC 2.1.1.272). Catalysed by cobalt-precorrin 5A hydrolase / cobalt-factor III methyltransferase / precorrin-3B C17-methyltransferase: cobJ (RZ517_04620).
(6) Cobalt-precorrin 4 => Cobalt-precorrin 5A. Cobalt-precorrin 4 + S-Adenosyl-L-methionine <=> Cobalt-precorrin 5A + S-Adenosyl-L-homocysteine (R05810, EC 2.1.1.271). Catalysed by precorrin-4/cobalt-precorrin-4 C11-methyltransferase: cobM (RZ517_04630).
(7) Cobalt-precorrin 5A => Cobalt-precorrin 5B. Cobalt-precorrin 5A + H2O <=> Cobalt-precorrin 5B + Acetaldehyde (R07772, EC 3.7.1.12). Catalysed by cobalt-precorrin 5A hydrolase / cobalt-factor III methyltransferase / precorrin-3B C17-methyltransferase: cobJ.
(8) Cobalt-precorrin 5B => Cobalt-precorrin 6. Cobalt-precorrin 5B + S-Adenosyl-L-methionine <=> Cobalt-precorrin 6 + S-Adenosyl-L-homocysteine (R07773, EC 2.1.1.195). Catalysed by cobalt-precorrin-5B (C1)-methyltransferase: RZ517_08695.
(9) Cobalt-precorrin 6 => Cobalt-dihydro-precorrin 6. Cobalt-precorrin 6 + NADH + H+ <=> Cobalt-dihydro-precorrin 6 + NAD+ (R05812, EC 1.3.1.106). Catalysed by precorrin-6A/cobalt-precorrin-6A reductase: RZ517_08700.
(10) Cobalt-dihydro-precorrin 6 => Cobalt-precorrin 7. Cobalt-dihydro-precorrin 6 + S-Adenosyl-L-methionine <=> Cobalt-precorrin 7 + S-Adenosyl-L-homocysteine + CO2 (R07774, EC 2.1.1.196). Catalysed by precorrin-6B C5,15-methyltransferase / cobalt-precorrin-6B C5,C15-methyltransferase: cbiE (RZ517_04610).
(11) Cobalt-precorrin 7 => Cobalt-precorrin 8. Cobalt-precorrin 7 + S-Adenosyl-L-methionine <=> Cobalt-precorrin 8 + S-Adenosyl-L-homocysteine (R07775, EC 2.1.1.289). Catalysed by precorrin-6B C5,15-methyltransferase / cobalt-precorrin-6B C5,C15-methyltransferase: cbiE.
(12) Cobalt-precorrin 8 <=> Cobyrinate (R05814, EC 5.4.99.60). Catalysed by precorrin-8X/cobalt-precorrin-8 methylmutase: RZ517_04605.
(13) Cobyrinate => Cob(II)yrinate a,c diamide. Cobyrinate + 2 L-Glutamine + 2 ATP + 2 H2O <=> Cob(II)yrinate a,c diamide + 2 L-Glutamate + 2 ADP + 2 Orthophosphate (R05815, EC 6.3.5.11). Catalysed by cobyrinic acid a,c-diamide synthase: RZ517_08685.

Heme biosynthesis, plants and bacteria, glutamate => heme (module M00121, partly present)
(1) L-Glutamate => L-Glutamyl-tRNA(Glu). tRNA(Glu) + L-Glutamate + ATP <=> L-Glutamyl-tRNA(Glu) + Diphosphate + AMP (R05578, EC 6.1.1.17). Catalysed by glutamyl-tRNA synthetase: gltX (RZ517_11260), gltX (RZ517_15145).
(2) L-Glutamyl-tRNA(Glu) => (S)-4-Amino-5-oxopentanoate. Reaction R04109.
(3) (S)-4-Amino-5-oxopentanoate => 5-Aminolevulinate. Reaction R02272.
(4) 5-Aminolevulinate => Porphobilinogen. 2 5-Aminolevulinate <=> Porphobilinogen + 2 H2O (R00036, EC 4.2.1.24). Catalysed by porphobilinogen synthase: hemB (RZ517_10595).
(5) Porphobilinogen => Hydroxymethylbilane. 4 Porphobilinogen + H2O <=> Hydroxymethylbilane + 4 Ammonia (R00084, EC 2.5.1.61). Catalysed by hydroxymethylbilane synthase: hemC (RZ517_16435).
(6) Hydroxymethylbilane => Uroporphyrinogen III. Hydroxymethylbilane <=> Uroporphyrinogen III + H2O (R03165, EC 4.2.1.75). Catalysed by uroporphyrinogen-III synthase: RZ517_01105.
(7) Uroporphyrinogen III => Coproporphyrinogen III. Uroporphyrinogen III <=> Coproporphyrinogen III + 4 CO2 (R03197, EC 4.1.1.37). Catalysed by uroporphyrinogen decarboxylase: hemE (RZ517_16440).
(8) Coproporphyrinogen III => Protoporphyrinogen IX. Coproporphyrinogen III + Oxygen <=> Protoporphyrinogen IX + 2 CO2 + 2 H2O (R03220, EC 1.3.3.3). Catalysed by coproporphyrinogen III oxidase: hemF (RZ517_03770). Alternatively: Coproporphyrinogen III + 2 S-Adenosyl-L-methionine <=> Protoporphyrinogen IX + 2 CO2 + 2 L-Methionine + 2 5'-Deoxyadenosine (R06895, EC 1.3.98.3). Catalysed by oxygen-independent coproporphyrinogen III oxidase: hemN (RZ517_16700).
(9) Protoporphyrinogen IX => Protoporphyrin. Protoporphyrinogen IX + 3 Acceptor <=> Protoporphyrin + 3 Reduced acceptor (R12605, EC 1.3.99.-). Catalysed by protoporphyrinogen IX oxidase: hemJ (RZ517_00865).
(10) Protoporphyrin => Heme. Protoporphyrin + Fe2+ <=> Heme + 2 H+ (R00310, EC 4.98.1.1). Catalysed by protoporphyrin/coproporphyrin ferrochelatase: hemH (RZ517_00695).

Cobalamin biosynthesis, cobyrinate a,c-diamide => cobalamin (module M00122, partly present)
(1) Cob(II)yrinate a,c diamide => Adenosyl cobyrinate a,c diamide. 2 ATP + 2 Cob(II)yrinate a,c diamide + [Reduced NADPH---hemoprotein reductase] <=> 2 Triphosphate + 2 Adenosyl cobyrinate a,c diamide + [Oxidized NADPH---hemoprotein reductase] (R12184, EC 2.5.1.17). Catalysed by cob(I)alamin adenosyltransferase: RZ517_16010; cob(I)alamin adenosyltransferase: cobO (RZ517_16540).
(2) Adenosyl cobyrinate a,c diamide => Adenosyl cobyrinate hexaamide. Adenosyl cobyrinate a,c diamide + 4 L-Glutamine + 4 ATP + 4 H2O <=> Adenosyl cobyrinate hexaamide + 4 L-Glutamate + 4 Orthophosphate + 4 ADP (R05225, EC 6.3.5.10). Catalysed by adenosylcobyric acid synthase: RZ517_06060.
(3) Adenosyl cobyrinate hexaamide => Adenosyl cobinamide. ATP + Adenosyl cobyrinate hexaamide + (R)-1-Aminopropan-2-ol <=> ADP + Orthophosphate + Adenosyl cobinamide (R07302, EC 6.3.1.10). Catalysed by adenosylcobinamide-phosphate synthase: cbiB (RZ517_16485).
(4) Adenosyl cobinamide => Adenosyl cobinamide phosphate. Adenosyl cobinamide + ATP <=> Adenosyl cobinamide phosphate + ADP (R05221, EC 2.7.1.156). Catalysed by adenosylcobinamide kinase / adenosylcobinamide-phosphate guanylyltransferase: cobU (RZ517_17060). Alternatively: Adenosyl cobinamide + GTP <=> Adenosyl cobinamide phosphate + GDP (R06558, EC 2.7.1.156). Catalysed by adenosylcobinamide kinase / adenosylcobinamide-phosphate guanylyltransferase: cobU.
  Alternative to steps 3-4: Adenosyl cobyrinate hexaamide => Adenosyl cobinamide phosphate. Adenosyl cobyrinate hexaamide + D-1-Aminopropan-2-ol O-phosphate + ATP <=> Adenosyl cobinamide phosphate + ADP + Orthophosphate (R06529, EC 6.3.1.10). Catalysed by adenosylcobinamide-phosphate synthase: cbiB.
(5) Adenosyl cobinamide phosphate => Adenosine-GDP-cobinamide. Adenosyl cobinamide phosphate + GTP <=> Adenosine-GDP-cobinamide + Diphosphate (R05222, EC 2.7.7.62). Catalysed by adenosylcobinamide kinase / adenosylcobinamide-phosphate guanylyltransferase: cobU.
(6) New starting compound: Dimethylbenzimidazole => N1-(5-Phospho-alpha-D-ribosyl)-5,6-dimethylbenzimidazole. Nicotinate D-ribonucleotide + Dimethylbenzimidazole <=> Nicotinate + N1-(5-Phospho-alpha-D-ribosyl)-5,6-dimethylbenzimidazole + H+ (R04148, EC 2.4.2.21). Catalysed by nicotinate-nucleotide--dimethylbenzimidazole phosphoribosyltransferase: cobT (RZ517_06700).
(7) N1-(5-Phospho-alpha-D-ribosyl)-5,6-dimethylbenzimidazole => alpha-Ribazole. Reaction R04594.
(8) Adenosine-GDP-cobinamide + alpha-Ribazole => Cobamide coenzyme. Cobamide coenzyme + GMP <=> Adenosine-GDP-cobinamide + alpha-Ribazole (R05223, EC 2.7.8.26). Catalysed by adenosylcobinamide-GDP ribazoletransferase: RZ517_06695.

Cobalamin biosynthesis, aerobic, uroporphyrinogen III => precorrin 2 => cobyrinate a,c-diamide (module M00925, partly present)
(1) Uroporphyrinogen III => Precorrin 2. Reaction R03194 (cysG, cobA), as in step 1 of module M00924.
(2) Precorrin 2 => Precorrin 3A. S-Adenosyl-L-methionine + Precorrin 2 <=> S-Adenosyl-L-homocysteine + Precorrin 3A + H+ (R03948, EC 2.1.1.130). Catalysed by precorrin-2/cobalt-factor-2 C20-methyltransferase: cobI.
(3) Precorrin 3A => Precorrin 3B. Reaction R05217.
(4) Precorrin 3B => Precorrin 4. S-Adenosyl-L-methionine + Precorrin 3B <=> S-Adenosyl-L-homocysteine + Precorrin 4 (R05180, EC 2.1.1.131). Catalysed by cobalt-precorrin 5A hydrolase / cobalt-factor III methyltransferase / precorrin-3B C17-methyltransferase: cobJ.
(5) Precorrin 4 => Precorrin 5. S-Adenosyl-L-methionine + Precorrin 4 <=> S-Adenosyl-L-homocysteine + Precorrin 5 (R05181, EC 2.1.1.133). Catalysed by precorrin-4/cobalt-precorrin-4 C11-methyltransferase: cobM.
(6) Precorrin 5 => Precorrin 6X. Reaction R05219.
(7) Precorrin 6X => Precorrin 6Y. Precorrin 6Y + NADP+ <=> Precorrin 6X + NADPH + H+ (R05150, EC 1.3.1.54). Catalysed by precorrin-6A/cobalt-precorrin-6A reductase: RZ517_08700.
(8) Precorrin 6Y => Precorrin 8X. 2 S-Adenosyl-L-methionine + Precorrin 6Y <=> 2 S-Adenosyl-L-homocysteine + Precorrin 8X + CO2 (R05149, EC 2.1.1.132). Catalysed by precorrin-6B C5,15-methyltransferase / cobalt-precorrin-6B C5,C15-methyltransferase: cbiE.
(9) Precorrin 8X <=> Hydrogenobyrinate (R05177, EC 5.4.99.61). Catalysed by precorrin-8X/cobalt-precorrin-8 methylmutase: RZ517_04605.
(10) Hydrogenobyrinate => Hydrogenobyrinate a,c diamide. Hydrogenobyrinate + 2 L-Glutamine + 2 ATP + 2 H2O <=> Hydrogenobyrinate a,c diamide + 2 Orthophosphate + 2 L-Glutamate + 2 ADP (R05224, EC 6.3.5.9). Catalysed by cobyrinic acid a,c-diamide synthase: RZ517_08685.
(11) Hydrogenobyrinate a,c diamide => Cob(II)yrinate a,c diamide. Hydrogenobyrinate a,c diamide + Cobalt ion + ATP + H2O <=> Cob(II)yrinate a,c diamide + Orthophosphate + ADP + H+ (R05227, EC 6.6.1.2). Catalysed by cobaltochelatase CobN: cobN (RZ517_16530); cobaltochelatase CobS: cobS (RZ517_12330); cobaltochelatase CobT: cobT (RZ517_12340).

Further reactions
  Coproporphyrin III => Fe-coproporphyrin III. Fe-coproporphyrin III + 2 H+ <=> Coproporphyrin III + Fe2+ (R11329, EC 4.99.1.9). Catalysed by protoporphyrin/coproporphyrin ferrochelatase: hemH.
  Glycine => 5-Aminolevulinate. Succinyl-CoA + Glycine <=> 5-Aminolevulinate + CoA + CO2 (R00830, EC 2.3.1.37). Catalysed by 5-aminolevulinate synthase: hemA (RZ517_09310), hemA (RZ517_11585), hemA (RZ517_13615).
  Sirohydrochlorin => Siroheme. Siroheme + 2 H+ <=> Fe2+ + Sirohydrochlorin (R02864, EC 4.99.1.4). Catalysed by uroporphyrin-III C-methyltransferase / precorrin-2 dehydrogenase / sirohydrochlorin ferrochelatase: cysG.
  Siroheme => 12,18-Didecarboxysiroheme. Siroheme <=> 12,18-Didecarboxysiroheme + 2 CO2 (R12000, EC 4.1.1.111). Catalysed by siroheme decarboxylase: RZ517_09280, RZ517_09285, RZ517_09290, RZ517_13355.
  Cob(I)yrinate a,c diamide => Adenosyl cobyrinate a,c diamide. Cob(I)yrinate a,c diamide + ATP <=> Adenosyl cobyrinate a,c diamide + Triphosphate (R05220, EC 2.5.1.17). Catalysed by cob(I)alamin adenosyltransferase: RZ517_16010; cob(I)alamin adenosyltransferase: cobO.
  Uroporphyrinogen I => Coproporphyrinogen I. Uroporphyrinogen I <=> Coproporphyrinogen I + 4 CO2 (R04972, EC 4.1.1.37). Catalysed by uroporphyrinogen decarboxylase: hemE.
  Protoporphyrin => Magnesium protoporphyrin. ATP + Protoporphyrin + Magnesium cation + H2O <=> ADP + Orthophosphate + Magnesium protoporphyrin + 2 H+ (R03877, EC 6.6.1.1). Catalysed by magnesium chelatase subunit H: RZ517_13565; magnesium chelatase subunit D: RZ517_13740; magnesium chelatase subunit I: bchI (RZ517_13735).
  Magnesium protoporphyrin => Magnesium protoporphyrin monomethyl ester. S-Adenosyl-L-methionine + Magnesium protoporphyrin <=> S-Adenosyl-L-homocysteine + Magnesium protoporphyrin monomethyl ester (R04237, EC 2.1.1.11). Catalysed by magnesium-protoporphyrin O-methyltransferase: bchM (RZ517_13575).
  Magnesium protoporphyrin monomethyl ester => 13(1)-Hydroxy-magnesium-protoporphyrin IX 13-monomethyl ester. Magnesium protoporphyrin monomethyl ester + NADPH + H+ + Oxygen <=> 13(1)-Hydroxy-magnesium-protoporphyrin IX 13-monomethyl ester + NADP+ + H2O (R06265, EC 1.14.13.81). Catalysed by magnesium-protoporphyrin IX monomethyl ester (oxidative) cyclase: acsF (RZ517_13605).
  13(1)-Hydroxy-magnesium-protoporphyrin IX 13-monomethyl ester => 13(1)-Oxo-magnesium-protoporphyrin IX 13-monomethyl ester. 13(1)-Hydroxy-magnesium-protoporphyrin IX 13-monomethyl ester + NADPH + H+ + Oxygen <=> 13(1)-Oxo-magnesium-protoporphyrin IX 13-monomethyl ester + NADP+ + 2 H2O (R06266, EC 1.14.13.81). Catalysed by magnesium-protoporphyrin IX monomethyl ester (oxidative) cyclase: acsF.
  13(1)-Oxo-magnesium-protoporphyrin IX 13-monomethyl ester => Divinylprotochlorophyllide. 13(1)-Oxo-magnesium-protoporphyrin IX 13-monomethyl ester + NADPH + H+ + Oxygen <=> Divinylprotochlorophyllide + NADP+ + 2 H2O (R06267, EC 1.14.13.81). Catalysed by magnesium-protoporphyrin IX monomethyl ester (oxidative) cyclase: acsF.
  Divinylprotochlorophyllide => Protochlorophyllide. Divinylprotochlorophyllide + 2 H+ <=> Protochlorophyllide (R06271). Catalysed by divinyl protochlorophyllide a 8-vinyl-reductase: bchJ (RZ517_09860), bchJ (RZ517_13515).
  Chlorophyllide => Chlorophyll a. Chlorophyllide + Phytyl diphosphate <=> Chlorophyll a + Diphosphate (R06284, EC 2.5.1.62). Catalysed by chlorophyll/bacteriochlorophyll a synthase: chlG (RZ517_13535).
  Chlorophyllide => 3-Vinylbacteriochlorophyllide a. Chlorophyllide + 2 Reduced ferredoxin + ATP + H2O + 2 H+ <=> 3-Vinylbacteriochlorophyllide a + 2 Oxidized ferredoxin + ADP + Orthophosphate (R09053, EC 1.3.7.15). Catalysed by 3,8-divinyl chlorophyllide a/chlorophyllide a reductase subunit X: RZ517_13685; 3,8-divinyl chlorophyllide a/chlorophyllide a reductase subunit Y: bchY (RZ517_13675); 3,8-divinyl chlorophyllide a/chlorophyllide a reductase subunit Z: bchZ (RZ517_13665).
  3-Vinylbacteriochlorophyllide a => 3-Hydroxyethylbacteriochlorophyllide a. 3-Vinylbacteriochlorophyllide a + H2O <=> 3-Hydroxyethylbacteriochlorophyllide a (R09054, EC 4.2.1.165). Catalysed by 3-vinyl bacteriochlorophyllide hydratase: bchF (RZ517_13550).
  3-Hydroxyethylbacteriochlorophyllide a => Bacteriochlorophyllide a. 3-Hydroxyethylbacteriochlorophyllide a + NAD+ <=> Bacteriochlorophyllide a + NADH + H+ (R09055, EC 1.1.1.396). Catalysed by bacteriochlorophyllide a dehydrogenase: bchC (RZ517_13690).
  Bacteriochlorophyllide b => Geranylgeranyl bacteriochlorophyllide b. Bacteriochlorophyllide b + Geranylgeranyl diphosphate <=> Geranylgeranyl bacteriochlorophyllide b + Diphosphate (R11517, EC 2.5.1.133). Catalysed by chlorophyll/bacteriochlorophyll a synthase: chlG.
  Geranylgeranyl bacteriochlorophyllide b => Bacteriochlorophyll b. Geranylgeranyl bacteriochlorophyllide b + 3 NADPH + 3 H+ <=> Bacteriochlorophyll b + 3 NADP+ (R11518, EC 1.3.1.111). Catalysed by geranylgeranyl diphosphate/geranylgeranyl-bacteriochlorophyllide a reductase: RZ517_13525.
  Bacteriochlorophyllide a => Geranylgeranyl bacteriochlorophyllide a. Geranylgeranyl diphosphate + Bacteriochlorophyllide a <=> Geranylgeranyl bacteriochlorophyllide a + Diphosphate (R11514, EC 2.5.1.133). Catalysed by chlorophyll/bacteriochlorophyll a synthase: chlG.
  Geranylgeranyl bacteriochlorophyllide a => Bacteriochlorophyll a. Bacteriochlorophyll a + 3 NADP+ <=> Geranylgeranyl bacteriochlorophyllide a + 3 NADPH + 3 H+ (R11226, EC 1.3.1.111). Catalysed by geranylgeranyl diphosphate/geranylgeranyl-bacteriochlorophyllide a reductase: RZ517_13525.
  Chlorophyllide => 3-Hydroxyethylchlorophyllide a. Chlorophyllide + H2O <=> 3-Hydroxyethylchlorophyllide a (R09059, EC 4.2.1.165). Catalysed by 3-vinyl bacteriochlorophyllide hydratase: bchF.
  3-Hydroxyethylchlorophyllide a => 3-Hydroxyethylbacteriochlorophyllide a. 3-Hydroxyethylchlorophyllide a + 2 Reduced ferredoxin + ATP + H2O + 2 H+ <=> 3-Hydroxyethylbacteriochlorophyllide a + 2 Oxidized ferredoxin + ADP + Orthophosphate (R09060, EC 1.3.7.15). Catalysed by 3,8-divinyl chlorophyllide a/chlorophyllide a reductase subunit X: RZ517_13685; 3,8-divinyl chlorophyllide a/chlorophyllide a reductase subunit Y: bchY; 3,8-divinyl chlorophyllide a/chlorophyllide a reductase subunit Z: bchZ.
  Chlorophyllide b => Chlorophyll b. Chlorophyllide b + Phytyl diphosphate <=> Chlorophyll b + Diphosphate (R09067, EC 2.5.1.62). Catalysed by chlorophyll/bacteriochlorophyll a synthase: chlG.
  Protochlorophyllide => Chlorophyllide. Chlorophyllide + Oxidized ferredoxin + 2 ADP + 2 Orthophosphate <=> Protochlorophyllide + Reduced ferredoxin + 2 ATP + 2 H2O (R06282, EC 1.3.7.7). Catalysed by light-independent protochlorophyllide reductase subunit N: RZ517_13555; light-independent protochlorophyllide reductase subunit B: bchB (RZ517_13560).
  Divinyl chlorophyllide a => Chlorophyllide. Divinyl chlorophyllide a + NADPH + H+ <=> Chlorophyllide + NADP+ (R06272, EC 1.3.1.75). Catalysed by divinyl chlorophyllide a 8-vinyl-reductase: RZ517_16180.
  Divinylprotochlorophyllide => Protochlorophyllide. Divinylprotochlorophyllide + NADPH + H+ <=> Protochlorophyllide + NADP+ (R06896, EC 1.3.1.75). Catalysed by divinyl chlorophyllide a 8-vinyl-reductase: RZ517_16180.
  13(1)-Oxo-magnesium-protoporphyrin IX 13-monomethyl ester => Divinylprotochlorophyllide. 13(1)-Oxo-magnesium-protoporphyrin IX 13-monomethyl ester + S-Adenosyl-L-methionine <=> Divinylprotochlorophyllide + 5'-Deoxyadenosine + L-Methionine (R06270, EC 1.21.98.3). Catalysed by anaerobic magnesium-protoporphyrin IX monomethyl ester cyclase: bchE (RZ517_09865).
  13(1)-Hydroxy-magnesium-protoporphyrin IX 13-monomethyl ester => 13(1)-Oxo-magnesium-protoporphyrin IX 13-monomethyl ester. 13(1)-Hydroxy-magnesium-protoporphyrin IX 13-monomethyl ester + S-Adenosyl-L-methionine <=> 13(1)-Oxo-magnesium-protoporphyrin IX 13-monomethyl ester + 5'-Deoxyadenosine + L-Methionine (R06269, EC 1.21.98.3). Catalysed by anaerobic magnesium-protoporphyrin IX monomethyl ester cyclase: bchE.
  Magnesium protoporphyrin monomethyl ester => 13(1)-Hydroxy-magnesium-protoporphyrin IX 13-monomethyl ester. Magnesium protoporphyrin monomethyl ester + S-Adenosyl-L-methionine + H2O <=> 13(1)-Hydroxy-magnesium-protoporphyrin IX 13-monomethyl ester + 5'-Deoxyadenosine + L-Methionine (R06268, EC 1.21.98.3). Catalysed by anaerobic magnesium-protoporphyrin IX monomethyl ester cyclase: bchE.
  Fe2+ => Fe3+. Oxygen + 4 Fe2+ + 4 H+ <=> 4 Fe3+ + 2 H2O (R00078, EC 1.16.3.1). Catalysed by bacterioferritin: bfr (RZ517_14025).
  Heme => Heme O. Heme + H2O + trans,trans-Farnesyl diphosphate <=> Heme O + Diphosphate (R07411, EC 2.5.1.141). Catalysed by heme o synthase: cyoE (RZ517_14480).
  Heme O => Heme A. Heme O + H2O + 2 Acceptor <=> Heme A + 2 Reduced acceptor (R07412, EC 1.17.99.9). Catalysed by heme a synthase: ctaA (RZ517_09795).
  Dihydro-heme d1 => Heme d1. Dihydro-heme d1 + Acceptor <=> Heme d1 + Reduced acceptor (R12698). Catalysed by dihydro-heme d1 dehydrogenase: nirJ (RZ517_09295).
  Cob(I)alamin => Cobamide coenzyme. ATP + Cob(I)alamin <=> Triphosphate + Cobamide coenzyme (R01492, EC 2.5.1.17). Catalysed by cob(I)alamin adenosyltransferase: RZ517_16010; cob(I)alamin adenosyltransferase: cobO.
  Cobinamide => Adenosyl cobinamide. ATP + Cobinamide <=> Triphosphate + Adenosyl cobinamide (R07268, EC 2.5.1.17). Catalysed by cob(I)alamin adenosyltransferase: RZ517_16010; cob(I)alamin adenosyltransferase: cobO.
